MapMan bin: Cytoskeleton organisation > plastid movement > WEB1-PMI2 actin filament reorganisation complex
Species: Cardamine hirsuta
Database: MapMan bin assignment (PLAZA 5.0)
Identifier: 20.5.7
Parent bin: Cytoskeleton organisation > plastid movement
Child terms with annotated genes: Cytoskeleton organisation > plastid movement > WEB1-PMI2 actin filament reorganisation complex > component WEB1 (2); Cytoskeleton organisation > plastid movement > WEB1-PMI2 actin filament reorganisation complex > component PMI2 (1)

Cytoskeleton organisation > plastid movement > WEB1-PMI2 actin filament reorganisation complex > component WEB1 (2):
CARHR241430 CARHR115260

Cytoskeleton organisation > plastid movement > WEB1-PMI2 actin filament reorganisation complex > component PMI2 (1):
- CARHR058960
